flavonoid biosynthesis

Organism: Oryza nivara
Source: OnivaraCyc enzyme list, placed on PMN pathways by enzyme name (computationally predicted pathway/genome database)

Steps:
1. 4-coumarate + coenzyme A + ATP => (E)-4-coumaroyl-CoA + AMP + diphosphate (EC 6.2.1.12; 4-COUMARATE--COA-LIGASE-RXN)
   enzyme: 4-coumarate--CoA ligase, encoded by ONIVA02G06840, ONIVA09G20360, ONIVA08G18110, ONIVA08G08240, ONIVA03G03830, ONIVA03G02000, ONIVA06G27530, ONIVA02G31670
2. 3 H+ + (E)-4-coumaroyl-CoA + 3 malonyl-CoA => naringenin chalcone + 3 CO2 + 4 coenzyme A (EC 2.3.1.74; NARINGENIN-CHALCONE-SYNTHASE-RXN)
   enzyme: naringenin-chalcone synthase, encoded by ONIVA05G15280, ONIVA11G14960, ONIVA11G14970, ONIVA11G15050, ONIVA01G25070, ONIVA10G15130, ONIVA04G05320, ONIVA04G00160, ONIVA03G30360
3. naringenin chalcone => (2S)-naringenin (EC 5.5.1.6; APIGNAR-RXN)
   enzyme: Chalcone isomerase, encoded by ONIVA06G07700, ONIVA12G12800, ONIVA12G00770, ONIVA11G00970, ONIVA09G18680, ONIVA09G06770, ONIVA03G40660, ONIVA07G17690, ONIVA02G36720
4. (2S)-naringenin + 2-oxoglutarate + dioxygen => (+)-dihydrokaempferol + succinate + CO2 (EC 1.14.11.9; NARINGENIN-3-DIOXYGENASE-RXN)
   no enzyme is linked to this step in the database
5. 4 H+ + (E)-4-coumaroyl-CoA + 3 malonyl-CoA + NADPH => isoliquiritigenin + 4 coenzyme A + 3 CO2 + NADP+ + H2O (EC 2.3.1.170; RXN-3142)
   no enzyme is linked to this step in the database
   follows step 1

Genes (26): ONIVA02G06840, ONIVA09G20360, ONIVA08G18110, ONIVA08G08240, ONIVA03G03830, ONIVA03G02000, ONIVA06G27530, ONIVA02G31670, ONIVA05G15280, ONIVA11G14960, ONIVA11G14970, ONIVA11G15050, ONIVA01G25070, ONIVA10G15130, ONIVA04G05320, ONIVA04G00160, ONIVA03G30360, ONIVA06G07700, ONIVA12G12800, ONIVA12G00770, ONIVA11G00970, ONIVA09G18680, ONIVA09G06770, ONIVA03G40660, ONIVA07G17690, ONIVA02G36720

Identifier: PWY1F-FLAVSYN
Synonyms: flavonoid biosynthesis
Pathway class: Flavonoid Biosynthesis
Linked pathways: 4-coumarate -> phenylpropanoid biosynthesis, initial reactions; (+)-dihydrokaempferol -> flavonol biosynthesis -> leucopelargonidin and leucocyanidin biosynthesis
Evidence in the reference record: experimental
References: PMID 10536025

Summary (from the reference record of this pathway):
Flavonoids are secondary metabolites formed from phenylpropanoid and fatty acid derivatives and have important functions, acting as UV-B protectors [PMID 11724379], attractors of pollinators and seed dispersers, insect feeding attractors, anti-feedants, signal molecules in legume-rhizobium bacteria interactions [PMID 3738520], and fungicides. Flavonoids have also received a lot of attention due to their effect of human health. In some plant species, flavonoids are required for fertility, but this is not the case in Arabidopsis [PMID 8672888]. Biosynthesis is thought to occur in the cytoplasm through enzymes that are associated with the endoplasmatic reticulum membranes [PMID 3321063] where the enzymes form a large, macromolecular complex [PMID 10536025]. The structure of the major flavonoids in Arabidopsis have recently been described [PMID 10514319]. Under greenhouse conditions, only kaempferol glycosides accumulate in Arabidopsis. With higher UV exposure, quercetin metabolites can be detected as well [PMID 10514319]. Most flavonoids accumulate in the vacuole, the cuticular wax and in the cell wall [PMID 10975502]. Flavonoids constitute a relatively diverse family of aromatic molecules that are derived from Phenylalanine and malonyl-coenzyme A (CoA; via the fatty acidic pathway). [PMID 11402179] There are six major subgroups found in most higher plants: the chalcones, flavones, flavonols, flavandiols, anthocyanins, and condensed tannins (proanthocyanidins); a seventh group, the aurones, are not ubiquitos. Isoflavonoids are found mostly in legumes but also in a small number of non-legume plants and another specialized form of flavonoids, the phlobaphenes (monomers: 3-deoxyanthocyanins), have been detected in only a few species so far. Stilbenes, closely related to flavonoids, are synthesized by yet another group of unrelated species.
